Organism: Helianthus annuus
Source: MapMan bin assignment (PLAZA 5.0)

Genes assigned to this bin (2):
- HanXRQChr07g0194571
- HanXRQChr14g0438511

MapMan bin: Lipid metabolism > phytosterol biosynthesis > plant sterol pathway > delta7-sterol C-5 desaturase
Identifier: 5.5.1.5
Parent bin: Lipid metabolism > phytosterol biosynthesis > plant sterol pathway
